Organism: Homo sapiens

Components:
1. MCM10 (Protein MCM10 homolog, UniProt Q7L590)
2. CEP95 (Centrosomal protein of 95 kDa, UniProt Q96GE4)
3. CCDC77 (Coiled-coil domain-containing protein 77, UniProt Q9BR77)

hu.MAP: huMAP3_01695.1
Evidence: machine learning method evidence used in automatic assertion (ECO:0008004)

Complex: Predicted complex CCDC77-CEP95-MCM10
Complex Portal accession: CPX-23420